# Quorum sensing - Lactococcus sp. NH2-7C
KEGG pathway lacn02024
Organism: Lactococcus sp. NH2-7C (Prokaryotes > Bacteria > Bacilli > Lactococcus)
Genes are placed on KEGG's reference pathway by orthology. The organism may not use every step.
Only part of this genome's gene assignments is listed here.
Class: Cellular Processes > Cellular community - prokaryotes

Quorum sensing (QS) is a regulatory system that allows bacteria to share information about cell density and adjust gene expression accordingly. All QS bacteria produce and release chemical signal molecules called autoinducers (AIs) that increase in concentration as a function of cell density. The most commonly studied AIs belong to one of the following three categories: acylated homoserine lactones, also referred to as AI-1, used by Gram-negative bacteria; peptide signals, used by Gram-positive bacteria; and AI-2, used by both Gram-negative and Gram-positive bacteria. QS can be divided into at least 4 steps: production of AIs by the bacterial cell; release of AIs, either actively or passively, into the surrounding environment; recognition of AIs by specific receptors; and leading to changes in gene regulation once they exceed a threshold concentration. The processes controlled by QS include virulence, competence, conjugation, antibiotic production, motility, sporulation, and biofilm formation.

Genes:
  trpE (QJV49_02260): anthranilate synthase component I [K01657; EC 4.1.3.27]
  oppD (QJV49_04335): peptide/nickel transport system ATP-binding protein [K02031]
  secE (QJV49_06345): preprotein translocase subunit SecE [K03073]
  secG (QJV49_12515): preprotein translocase subunit SecG [K03075]
  secY (QJV49_06210): preprotein translocase subunit SecY [K03076]
  ffh (QJV49_03020): signal recognition particle subunit SRP54 [K03106; EC 3.6.5.4]
  ftsY (QJV49_11745): fused signal recognition particle receptor [K03110]
  yajC (QJV49_06475): preprotein translocase subunit YajC [K03210]
  ribD (QJV49_12770): diaminohydroxyphosphoribosylaminopyrimidine deaminase / 5-amino-6-(5-phosphoribosylamino)uracil reductase [K11752; EC 3.5.4.26, 1.1.1.193]
  QJV49_10925: ABC transporter ATP-binding protein [K20490]
